# Glycerophospholipid metabolism - Gemella sp. oral taxon 928
KEGG pathway got00564
Organism: Gemella sp. oral taxon 928 (Prokaryotes > Bacteria > Bacilli > Gemella)
The steps and any description are KEGG's general ones. This genome's genes are matched to them by orthology.
Class: Metabolism > Lipid metabolism

Phosphatidylethanolamine (PE) biosynthesis, PA => PS => PE (module M00093, complete in this genome)
(1) Phosphatidate => CDP-diacylglycerol. CTP + Phosphatidate <=> Diphosphate + CDP-diacylglycerol (R01799, EC 2.7.7.41). Catalysed by phosphatidate cytidylyltransferase: AXE85_07340.
(2) CDP-diacylglycerol => Phosphatidylserine. CDP-diacylglycerol + L-Serine <=> CMP + Phosphatidylserine (R01800, EC 2.7.8.8). Catalysed by CDP-diacylglycerol---serine O-phosphatidyltransferase: AXE85_06530.
(3) Phosphatidylserine => Phosphatidylethanolamine. Phosphatidylserine <=> Phosphatidylethanolamine + CO2 (R02055, EC 4.1.1.65). Catalysed by phosphatidylserine decarboxylase: AXE85_07200.

Further reactions
sn-Glycerol 3-phosphate <=> Glycerone phosphate. sn-Glycerol 3-phosphate + NAD+ <=> Glycerone phosphate + NADH + H+ (R00842, EC 1.1.1.94). Catalysed by glycerol-3-phosphate dehydrogenase (NAD(P)+): AXE85_03950.
1-Acyl-sn-glycerol 3-phosphate => Phosphatidate. Phosphatidate + CoA <=> 1-Acyl-sn-glycerol 3-phosphate + Acyl-CoA (R02241, EC 2.3.1.51). Catalysed by 1-acyl-sn-glycerol-3-phosphate acyltransferase: AXE85_04185.
sn-Glycerol 3-phosphate <=> Glycerone phosphate. sn-Glycerol 3-phosphate + NADP+ <=> Glycerone phosphate + NADPH + H+ (R00844, EC 1.1.1.94). Catalysed by glycerol-3-phosphate dehydrogenase (NAD(P)+): AXE85_03950.
sn-Glycerol 3-phosphate => 1-Acyl-sn-glycerol 3-phosphate. Acyl phosphate + sn-Glycerol 3-phosphate <=> 1-Acyl-sn-glycerol 3-phosphate + Orthophosphate (R12241, EC 2.3.1.275). Catalysed by acyl phosphate:glycerol-3-phosphate acyltransferase: AXE85_05255, AXE85_07930.
CDP-diacylglycerol => Phosphatidylglycerophosphate. CDP-diacylglycerol + sn-Glycerol 3-phosphate <=> CMP + Phosphatidylglycerophosphate (R01801, EC 2.7.8.5). Catalysed by CDP-diacylglycerol---glycerol-3-phosphate 3-phosphatidyltransferase: AXE85_04605.
Phosphatidylglycerophosphate => Phosphatidylglycerol. Phosphatidylglycerophosphate + H2O <=> Phosphatidylglycerol + Orthophosphate (R02029, EC 3.1.3.27). Catalysed by phosphatidylglycerophosphatase: AXE85_07195.
Phosphatidylglycerol => Cardiolipin. 2 Phosphatidylglycerol <=> Cardiolipin + Glycerol (R07390, EC 2.7.8.-). Catalysed by cardiolipin synthase A/B: AXE85_02465.

Modules complete in this genome
Phosphatidylethanolamine (PE) biosynthesis, PA => PS => PE (M00093)
